Protein homeostasis
Trifolium pratense, MapMan bin assignment (PLAZA 5.0)

Identifier: 19
Child terms with annotated genes: Protein homeostasis > protein quality control (127); Protein homeostasis > ubiquitin-proteasome system (712); Protein homeostasis > autophagy (56); Protein homeostasis > proteolysis (508); Protein homeostasis > protein repair (2)

Protein homeostasis > protein quality control (127):
- TPR.G149
- TPR.G2631
- TPR.G27487
- TPR.G24865
- TPR.G2660
- TPR.G16369
- TPR.G14741
- TPR.G16640
- TPR.G6657
- TPR.G17426
- TPR.G8056
- TPR.G11798
- TPR.G37867
- TPR.G8957
- TPR.G39368
- TPR.G15483
- TPR.G19212
- TPR.G12203
- TPR.G16666
- TPR.G35447
- TPR.G18270
- TPR.G23619
- TPR.G25066
- TPR.G40670
- TPR.G20015
- TPR.G24151
- TPR.G38923
- TPR.G9624
- TPR.G16888
- TPR.G12985
- TPR.G16584
- TPR.G16493
- TPR.G22117
- TPR.G27488
- TPR.G28930
- TPR.G27483
- TPR.G28973
- TPR.G32642
- TPR.G34127
- TPR.G3526
- TPR.G1891
- TPR.G16917
- TPR.G2085
- TPR.G26164
- TPR.G3109
- TPR.G20264
- TPR.G12514
- TPR.G32246
- TPR.G9353
- TPR.G6168
- TPR.G33389
- TPR.G13391
- TPR.G24206
- TPR.G16182
- TPR.G16019
- TPR.G36363
- TPR.G6466
- TPR.G33510
- TPR.G26394
- TPR.G33519
- TPR.G13318
- TPR.G8278
- TPR.G17938
- TPR.G13709
- TPR.G38883
- TPR.G32009
- TPR.G33600
- TPR.G21619
- TPR.G1158
- TPR.G33407
- TPR.G7997
- TPR.G23247
- TPR.G36813
- TPR.G35348
- TPR.G30641
- TPR.G21315
- TPR.G33309
- TPR.G28502
- TPR.G11668
- TPR.G14472
- TPR.G30503
- TPR.G13389
- TPR.G16620
- TPR.G29591
- TPR.G7641
- TPR.G9851
- TPR.G7733
- TPR.G29760
- TPR.G9002
- TPR.G29880
- TPR.G5579
- TPR.G1310
- TPR.G15032
- TPR.G38401
- TPR.G32939
- TPR.G26245
- TPR.G20287
- TPR.G35948
- TPR.G37545
- TPR.G16928
- TPR.G240
- TPR.G40322
- TPR.G35250
- TPR.G310
- TPR.G4644
- TPR.G3875
- TPR.G17350
- TPR.G16878
- TPR.G19299
- TPR.G20989
- TPR.G35949
- TPR.G40573
- TPR.G16895
- TPR.G9167
- TPR.G2055
- TPR.G5504
- TPR.G38085
- TPR.G26655
- TPR.G4188
- TPR.G37168
- TPR.G34001
- TPR.G8211
- TPR.G12957
- TPR.G16901
- TPR.G19925
- TPR.G16074
- TPR.G34431

Protein homeostasis > ubiquitin-proteasome system (712):
TPR.G10057, TPR.G10108, TPR.G10133, TPR.G1019, TPR.G10287, TPR.G10302, TPR.G10323, TPR.G10368, TPR.G10404, TPR.G10445, TPR.G10456, TPR.G1046, TPR.G10539, TPR.G10541, TPR.G10556, TPR.G10636, TPR.G10761, TPR.G10762, TPR.G10849, TPR.G10934, TPR.G1104, TPR.G1129, TPR.G11390, TPR.G11534, TPR.G11575,
TPR.G11596, TPR.G11602, TPR.G11682, TPR.G11723, TPR.G11733, TPR.G11837, TPR.G1184, TPR.G11915, TPR.G11971, TPR.G12043, TPR.G1207, TPR.G1210, TPR.G12123, TPR.G12126, TPR.G12135, TPR.G12136, TPR.G12182, TPR.G12225, TPR.G12297, TPR.G12300, TPR.G12320, TPR.G12359, TPR.G12370, TPR.G12421, TPR.G12432,
TPR.G12492, TPR.G12498, TPR.G1258, TPR.G12586, TPR.G12592, TPR.G12607, TPR.G1262, TPR.G12707, TPR.G12745, TPR.G12764, TPR.G12766, TPR.G12790, TPR.G12857, TPR.G12873, TPR.G12958, TPR.G13022, TPR.G1305, TPR.G13080, TPR.G13132, TPR.G13148, TPR.G13178, TPR.G13268, TPR.G13281, TPR.G13294, TPR.G13299,
TPR.G13307, TPR.G1331, TPR.G13317, TPR.G13320, TPR.G13322, TPR.G13330, TPR.G13357, TPR.G13400, TPR.G13403, TPR.G13464, TPR.G13477, TPR.G13587, TPR.G13686, TPR.G13778, TPR.G13807, TPR.G13897, TPR.G13937, TPR.G1396, TPR.G14029, TPR.G14100, TPR.G14119, TPR.G14208, TPR.G14243, TPR.G14342, TPR.G14437,
TPR.G14456, TPR.G14469, TPR.G14473, TPR.G14485, TPR.G1449, TPR.G14587, TPR.G14592, TPR.G14623, TPR.G14627, TPR.G14657, TPR.G14669, TPR.G14672, TPR.G14688, TPR.G14758, TPR.G1477, TPR.G14830, TPR.G14922, TPR.G1502, TPR.G15029, TPR.G15206, TPR.G1521, TPR.G15261, TPR.G1544, TPR.G155, TPR.G15530,
TPR.G15537, TPR.G15704, TPR.G15735, TPR.G15739, TPR.G15848, TPR.G15876, TPR.G15901, TPR.G15963, TPR.G15968, TPR.G15982, TPR.G16004, TPR.G16082, TPR.G16091, TPR.G16132, TPR.G16287, TPR.G16299, TPR.G16407, TPR.G16416, TPR.G16547, TPR.G1659, TPR.G16665, TPR.G16718, TPR.G16821, TPR.G16843, TPR.G16844,
TPR.G17061, TPR.G17066, TPR.G17172, TPR.G17200, TPR.G17257, TPR.G17265, TPR.G17411, TPR.G17437, TPR.G17509, TPR.G17571, TPR.G17700, TPR.G17802, TPR.G17810, TPR.G17854, TPR.G17871, TPR.G17877, TPR.G17890, TPR.G17911, TPR.G17931, TPR.G17932, TPR.G17971, TPR.G18001, TPR.G18019, TPR.G18045, TPR.G18046,
TPR.G18149, TPR.G18160, TPR.G18272, TPR.G18280, TPR.G18300, TPR.G18326, TPR.G1833, TPR.G18475, TPR.G18487, TPR.G18507, TPR.G18721, TPR.G18791, TPR.G18853, TPR.G18856, TPR.G18878, TPR.G19021, TPR.G19183, TPR.G19229, TPR.G19333, TPR.G19362, TPR.G19369, TPR.G19375, TPR.G19451, TPR.G1947, TPR.G19484,
TPR.G19488, TPR.G19495, TPR.G19498, TPR.G19512, TPR.G19544, TPR.G19554, TPR.G19613, TPR.G19640, TPR.G19730, TPR.G19733, TPR.G19774, TPR.G19822, TPR.G19844, TPR.G19882, TPR.G20058, TPR.G20109, TPR.G20117, TPR.G20131, TPR.G20149, TPR.G20162, TPR.G20216, TPR.G20248, TPR.G2071, TPR.G20764, TPR.G20911,
TPR.G20951, TPR.G20966, TPR.G21015, TPR.G21042, TPR.G21060, TPR.G21155, TPR.G21159, TPR.G21209, TPR.G2126, TPR.G21283, TPR.G21286, TPR.G21289, TPR.G21429, TPR.G21552, TPR.G21583, TPR.G21598, TPR.G21750, TPR.G21787, TPR.G21800, TPR.G2184, TPR.G21847, TPR.G21934, TPR.G2195, TPR.G21961, TPR.G22214,
TPR.G22226, TPR.G22315, TPR.G22677, TPR.G22855, TPR.G23006, TPR.G2304, TPR.G2312, TPR.G23214, TPR.G23218, TPR.G23256, TPR.G23266, TPR.G2332, TPR.G23322, TPR.G23337, TPR.G23463, TPR.G23590, TPR.G23603, TPR.G23614, TPR.G23620, TPR.G23634, TPR.G23658, TPR.G23680, TPR.G23712, TPR.G23821, TPR.G23831,
TPR.G23888, TPR.G24056, TPR.G24095, TPR.G24130, TPR.G24219, TPR.G24280, TPR.G24298, TPR.G24388, TPR.G24408, TPR.G24443, TPR.G2449, TPR.G2454, TPR.G24850, TPR.G24857, TPR.G24909, TPR.G2495, TPR.G24975, TPR.G2506, TPR.G2507, TPR.G25116, TPR.G25117, TPR.G25326, TPR.G25344, TPR.G25376, TPR.G25422,
TPR.G25431, TPR.G25470, TPR.G2548, TPR.G25621, TPR.G25638, TPR.G25640, TPR.G25811, TPR.G25817, TPR.G25849, TPR.G25883, TPR.G25886, TPR.G26024, TPR.G26069, TPR.G26137, TPR.G26138, TPR.G26181, TPR.G26196, TPR.G26203, TPR.G26216, TPR.G26227, TPR.G26229, TPR.G26263, TPR.G26274, TPR.G26388, TPR.G26455,
TPR.G26456, TPR.G26632, TPR.G26645, TPR.G26662, TPR.G26839, TPR.G26891, TPR.G26895, TPR.G26906, TPR.G26907, TPR.G27020, TPR.G27029, TPR.G27068, TPR.G2707, TPR.G27087, TPR.G27213, TPR.G27238, TPR.G2733, TPR.G27339, TPR.G27379, TPR.G27463, TPR.G27489, TPR.G27490, TPR.G2751, TPR.G27817, TPR.G27825,
TPR.G27966, TPR.G27967, TPR.G27974, TPR.G28048, TPR.G28052, TPR.G2809, TPR.G2818, TPR.G28189, TPR.G2819, TPR.G28221, TPR.G28370, TPR.G2840, TPR.G28409, TPR.G28431, TPR.G2846, TPR.G28548, TPR.G28656, TPR.G28739, TPR.G28827, TPR.G28868, TPR.G28962, TPR.G29003, TPR.G29045, TPR.G29176, TPR.G29357,
TPR.G29400, TPR.G29472, TPR.G29473, TPR.G29606, TPR.G29648, TPR.G29656, TPR.G29662, TPR.G29667, TPR.G29764, TPR.G29849, TPR.G2986, TPR.G29879, TPR.G2989, TPR.G29964, TPR.G29985, TPR.G30136, TPR.G3015, TPR.G30254, TPR.G30303, TPR.G30334, TPR.G30457, TPR.G30537, TPR.G30542, TPR.G30675, TPR.G30820,
TPR.G30874, TPR.G30907, TPR.G30908, TPR.G31019, TPR.G31064, TPR.G31077, TPR.G31239, TPR.G31268, TPR.G31270, TPR.G31293, TPR.G31502, TPR.G31513, TPR.G31523, TPR.G31553, TPR.G31591, TPR.G31619, TPR.G3166, TPR.G31698, TPR.G3178, TPR.G31801, TPR.G31803, TPR.G31815, TPR.G31829, TPR.G31970, TPR.G32029,
TPR.G32100, TPR.G32136, TPR.G32186, TPR.G32241, TPR.G32244, TPR.G32271, TPR.G32285, TPR.G32310, TPR.G32338, TPR.G32423, TPR.G32603, TPR.G32654, TPR.G32765, TPR.G32816, TPR.G32818, TPR.G32824, TPR.G32825, TPR.G32878, TPR.G32881, TPR.G32900, TPR.G32907, TPR.G3302, TPR.G33183, TPR.G33199, TPR.G33271,
TPR.G3330, TPR.G33303, TPR.G33304, TPR.G33336, TPR.G33345, TPR.G33350, TPR.G3340, TPR.G33409, TPR.G33425, TPR.G33427, TPR.G33451, TPR.G33597, TPR.G33602, TPR.G33673, TPR.G33729, TPR.G33805, TPR.G33810, TPR.G33827, TPR.G33848, TPR.G33854, TPR.G33885, TPR.G33907, TPR.G33963, TPR.G34113, TPR.G34120,
TPR.G34126, TPR.G34139, TPR.G34152, TPR.G34156, TPR.G34173, TPR.G34197, TPR.G34251, TPR.G34277, TPR.G34292, TPR.G34298, TPR.G34494, TPR.G34572, TPR.G34601, TPR.G34634, TPR.G34636, TPR.G34686, TPR.G34744, TPR.G34812, TPR.G34861, TPR.G34923, TPR.G3493, TPR.G35026, TPR.G35032, TPR.G35047, TPR.G35069,
TPR.G35198, TPR.G3525, TPR.G35282, TPR.G35394, TPR.G35404, TPR.G35601, TPR.G35731, TPR.G35820, TPR.G36026, TPR.G3606, TPR.G3610, TPR.G36129, TPR.G3648, TPR.G36582, TPR.G36682, TPR.G36737, TPR.G36764, TPR.G36799, TPR.G36840, TPR.G36911, TPR.G36982, TPR.G37000, TPR.G37007, TPR.G37019, TPR.G37041,
TPR.G37079, TPR.G37090, TPR.G37096, TPR.G37111, TPR.G37155, TPR.G3726, TPR.G37322, TPR.G37340, TPR.G37357, TPR.G37362, TPR.G37382, TPR.G37415, TPR.G37418, TPR.G37518, TPR.G37528, TPR.G37530, TPR.G37542, TPR.G37559, TPR.G37565, TPR.G37661, TPR.G3771, TPR.G37718, TPR.G37749, TPR.G37818, TPR.G3782,
TPR.G37822, TPR.G37842, TPR.G37846, TPR.G37898, TPR.G37956, TPR.G38040, TPR.G38091, TPR.G38120, TPR.G38122, TPR.G38159, TPR.G3820, TPR.G38445, TPR.G38611, TPR.G3874, TPR.G38840, TPR.G38858, TPR.G38924, TPR.G38971, TPR.G39002, TPR.G39008, TPR.G39045, TPR.G39170, TPR.G39179, TPR.G39221, TPR.G39226,
TPR.G39343, TPR.G39596, TPR.G39597, TPR.G39987, TPR.G400, TPR.G40178, TPR.G40220, TPR.G4028, TPR.G40306, TPR.G40407, TPR.G40411, TPR.G4089, TPR.G4099, TPR.G4164, TPR.G4205, TPR.G4208, TPR.G4239, TPR.G4274, TPR.G4283, TPR.G4399, TPR.G4478, TPR.G4527, TPR.G4597, TPR.G4641, TPR.G4685,
TPR.G4696, TPR.G4735, TPR.G4752, TPR.G4793, TPR.G4822, TPR.G4830, TPR.G4953, TPR.G4955, TPR.G5038, TPR.G522, TPR.G5238, TPR.G5266, TPR.G5280, TPR.G5310, TPR.G5316, TPR.G5326, TPR.G5329, TPR.G5330, TPR.G5333, TPR.G5463, TPR.G5489, TPR.G5490, TPR.G5527, TPR.G5559, TPR.G5563,
TPR.G5600, TPR.G5604, TPR.G5612, TPR.G5619, TPR.G5737, TPR.G5998, TPR.G6014, TPR.G6032, TPR.G6056, TPR.G6201, TPR.G6239, TPR.G6260, TPR.G6285, TPR.G6330, TPR.G6334, TPR.G6343, TPR.G6413, TPR.G6439, TPR.G6441, TPR.G6457, TPR.G6616, TPR.G6653, TPR.G6666, TPR.G6678, TPR.G6705,
TPR.G6863, TPR.G7013, TPR.G7056, TPR.G7140, TPR.G7208, TPR.G7298, TPR.G7395, TPR.G7433, TPR.G7481, TPR.G7524, TPR.G7547, TPR.G7651, TPR.G7673, TPR.G7772, TPR.G7936, TPR.G794, TPR.G7947, TPR.G7993, TPR.G801, TPR.G8098, TPR.G8110, TPR.G8112, TPR.G8124, TPR.G8181, TPR.G8185,
TPR.G8191, TPR.G8258, TPR.G8312, TPR.G836, TPR.G841, TPR.G8501, TPR.G8550, TPR.G8673, TPR.G8741, TPR.G8751, TPR.G8785, TPR.G8985, TPR.G9029, TPR.G9032, TPR.G9266, TPR.G9280, TPR.G9282, TPR.G9330, TPR.G9354, TPR.G9362, TPR.G9365, TPR.G94, TPR.G9484, TPR.G9498, TPR.G9503,
TPR.G9550, TPR.G9560, TPR.G9623, TPR.G9716, TPR.G9759, TPR.G9771, TPR.G9774, TPR.G9781, TPR.G9782, TPR.G9893, TPR.G992, TPR.G9991

Protein homeostasis > autophagy (56):
TPR.G11944, TPR.G12029, TPR.G12706, TPR.G13965, TPR.G16308, TPR.G16922, TPR.G17379, TPR.G17587, TPR.G18715, TPR.G18734, TPR.G19228, TPR.G19836, TPR.G21086, TPR.G22908, TPR.G23454, TPR.G24844, TPR.G24846, TPR.G26447, TPR.G2713, TPR.G27742, TPR.G27915, TPR.G28750, TPR.G29111, TPR.G3024, TPR.G30271,
TPR.G30391, TPR.G30426, TPR.G30829, TPR.G30995, TPR.G31000, TPR.G32491, TPR.G32523, TPR.G33973, TPR.G3551, TPR.G36798, TPR.G3680, TPR.G37366, TPR.G37470, TPR.G37494, TPR.G37497, TPR.G37555, TPR.G37673, TPR.G37799, TPR.G40637, TPR.G40832, TPR.G4176, TPR.G4643, TPR.G5335, TPR.G5797, TPR.G6103,
TPR.G672, TPR.G7084, TPR.G739, TPR.G8345, TPR.G9625, TPR.G9866

Protein homeostasis > proteolysis (508):
TPR.G1081, TPR.G18541, TPR.G28697, TPR.G23162, TPR.G34946, TPR.G9691, TPR.G26834, TPR.G28538, TPR.G8363, TPR.G32373, TPR.G17421, TPR.G7064, TPR.G27102, TPR.G3312, TPR.G38024, TPR.G28724, TPR.G15083, TPR.G16763, TPR.G29705, TPR.G40254, TPR.G20310, TPR.G10291, TPR.G8164, TPR.G2620, TPR.G33696,
TPR.G19314, TPR.G35870, TPR.G1983, TPR.G24052, TPR.G18757, TPR.G31259, TPR.G25287, TPR.G20329, TPR.G13857, TPR.G1703, TPR.G33450, TPR.G30786, TPR.G20963, TPR.G8744, TPR.G34246, TPR.G8844, TPR.G13089, TPR.G34999, TPR.G25935, TPR.G38686, TPR.G31260, TPR.G13214, TPR.G19513, TPR.G2270, TPR.G30279,
TPR.G9103, TPR.G5427, TPR.G11517, TPR.G29962, TPR.G16498, TPR.G17255, TPR.G27454, TPR.G3980, TPR.G24892, TPR.G20044, TPR.G37124, TPR.G26022, TPR.G1775, TPR.G34144, TPR.G26061, TPR.G29729, TPR.G20114, TPR.G37968, TPR.G5828, TPR.G12719, TPR.G2149, TPR.G37924, TPR.G8745, TPR.G205, TPR.G23327,
TPR.G11572, TPR.G6098, TPR.G30671, TPR.G2593, TPR.G28425, TPR.G6162, TPR.G31258, TPR.G26034, TPR.G35900, TPR.G1988, TPR.G3028, TPR.G3057, TPR.G32290, TPR.G15758, TPR.G7601, TPR.G26235, TPR.G17980, TPR.G7106, TPR.G28698, TPR.G38186, TPR.G8367, TPR.G33482, TPR.G10749, TPR.G25946, TPR.G2879,
TPR.G25787, TPR.G18612, TPR.G38202, TPR.G32456, TPR.G35999, TPR.G16037, TPR.G26800, TPR.G13791, TPR.G16941, TPR.G3635, TPR.G6954, TPR.G29210, TPR.G14574, TPR.G36357, TPR.G12604, TPR.G26589, TPR.G22705, TPR.G35003, TPR.G2383, TPR.G6166, TPR.G32367, TPR.G32233, TPR.G10832, TPR.G15231, TPR.G15821,
TPR.G19234, TPR.G30496, TPR.G10676, TPR.G37760, TPR.G27459, TPR.G3702, TPR.G5584, TPR.G38048, TPR.G5558, TPR.G26981, TPR.G37928, TPR.G37657, TPR.G32011, TPR.G11220, TPR.G37314, TPR.G18963, TPR.G34121, TPR.G35897, TPR.G8474, TPR.G10152, TPR.G9108, TPR.G3886, TPR.G12017, TPR.G3767, TPR.G8999,
TPR.G3882, TPR.G4809, TPR.G35589, TPR.G7482, TPR.G7974, TPR.G2865, TPR.G27148, TPR.G24475, TPR.G19482, TPR.G5609, TPR.G4057, TPR.G7273, TPR.G35234, TPR.G26066, TPR.G26059, TPR.G3135, TPR.G3704, TPR.G33391, TPR.G32945, TPR.G21147, TPR.G3719, TPR.G38350, TPR.G11833, TPR.G1796, TPR.G33205,
TPR.G20427, TPR.G8348, TPR.G36562, TPR.G35044, TPR.G19994, TPR.G6174, TPR.G25284, TPR.G1425, TPR.G37591, TPR.G22298, TPR.G29243, TPR.G22412, TPR.G16418, TPR.G26260, TPR.G20944, TPR.G14824, TPR.G24505, TPR.G1315, TPR.G13266, TPR.G21870, TPR.G19191, TPR.G1323, TPR.G29750, TPR.G30668, TPR.G25246,
TPR.G23165, TPR.G37544, TPR.G25894, TPR.G36220, TPR.G2020, TPR.G3050, TPR.G29394, TPR.G37100, TPR.G20512, TPR.G1780, TPR.G40318, TPR.G10557, TPR.G15608, TPR.G19382, TPR.G15303, TPR.G38292, TPR.G19406, TPR.G7750, TPR.G7872, TPR.G11040, TPR.G35041, TPR.G39244, TPR.G928, TPR.G37836, TPR.G7795,
TPR.G6803, TPR.G19562, TPR.G16369, TPR.G3724, TPR.G27380, TPR.G39435, TPR.G16040, TPR.G32307, TPR.G27788, TPR.G37568, TPR.G23764, TPR.G28990, TPR.G38208, TPR.G33239, TPR.G30053, TPR.G1530, TPR.G3729, TPR.G36345, TPR.G27559, TPR.G32697, TPR.G22885, TPR.G26062, TPR.G5614, TPR.G37998, TPR.G23673,
TPR.G26221, TPR.G6536, TPR.G21971, TPR.G1721, TPR.G17398, TPR.G14660, TPR.G26822, TPR.G1937, TPR.G18766, TPR.G17904, TPR.G32374, TPR.G35443, TPR.G17321, TPR.G21808, TPR.G32255, TPR.G22720, TPR.G35582, TPR.G26586, TPR.G25391, TPR.G29120, TPR.G11894, TPR.G27457, TPR.G39311, TPR.G23773, TPR.G22337,
TPR.G16378, TPR.G26047, TPR.G4759, TPR.G11578, TPR.G8755, TPR.G31278, TPR.G10476, TPR.G7488, TPR.G12591, TPR.G25478, TPR.G25141, TPR.G10846, TPR.G28531, TPR.G31489, TPR.G1807, TPR.G16491, TPR.G10848, TPR.G945, TPR.G24940, TPR.G28351, TPR.G26036, TPR.G12274, TPR.G9517, TPR.G19240, TPR.G16475,
TPR.G20488, TPR.G11890, TPR.G23872, TPR.G26149, TPR.G23478, TPR.G12247, TPR.G33831, TPR.G11892, TPR.G37681, TPR.G17312, TPR.G26029, TPR.G3752, TPR.G23314, TPR.G4093, TPR.G12776, TPR.G36825, TPR.G39611, TPR.G21872, TPR.G22658, TPR.G26030, TPR.G18074, TPR.G33396, TPR.G5945, TPR.G29401, TPR.G8488,
TPR.G25275, TPR.G24862, TPR.G1691, TPR.G16082, TPR.G12398, TPR.G23182, TPR.G17011, TPR.G11225, TPR.G23893, TPR.G22911, TPR.G40317, TPR.G7218, TPR.G14416, TPR.G6129, TPR.G26812, TPR.G36346, TPR.G11223, TPR.G3607, TPR.G23067, TPR.G17117, TPR.G37650, TPR.G14591, TPR.G5977, TPR.G31175, TPR.G9029,
TPR.G21580, TPR.G37451, TPR.G19521, TPR.G34324, TPR.G3631, TPR.G40820, TPR.G35017, TPR.G32882, TPR.G25916, TPR.G21072, TPR.G33499, TPR.G7864, TPR.G11691, TPR.G16977, TPR.G11597, TPR.G28250, TPR.G17090, TPR.G5846, TPR.G3762, TPR.G26305, TPR.G30906, TPR.G11229, TPR.G15463, TPR.G31701, TPR.G14190,
TPR.G12675, TPR.G12767, TPR.G30458, TPR.G32429, TPR.G27091, TPR.G18691, TPR.G28727, TPR.G9059, TPR.G1429, TPR.G21645, TPR.G38005, TPR.G2790, TPR.G8758, TPR.G11050, TPR.G40099, TPR.G30059, TPR.G10712, TPR.G31261, TPR.G21590, TPR.G5636, TPR.G11834, TPR.G33238, TPR.G25847, TPR.G16060, TPR.G5577,
TPR.G3550, TPR.G9001, TPR.G5802, TPR.G1795, TPR.G2947, TPR.G20351, TPR.G36381, TPR.G12428, TPR.G1574, TPR.G38340, TPR.G3545, TPR.G23594, TPR.G10840, TPR.G5811, TPR.G29536, TPR.G2899, TPR.G27891, TPR.G13679, TPR.G29688, TPR.G25258, TPR.G26135, TPR.G27384, TPR.G8847, TPR.G25281, TPR.G27640,
TPR.G21807, TPR.G26899, TPR.G31928, TPR.G26055, TPR.G18577, TPR.G24312, TPR.G5590, TPR.G2585, TPR.G897, TPR.G30437, TPR.G38006, TPR.G12390, TPR.G3159, TPR.G23354, TPR.G16453, TPR.G5916, TPR.G35313, TPR.G30684, TPR.G6987, TPR.G1554, TPR.G26050, TPR.G17338, TPR.G21391, TPR.G40330, TPR.G10041,
TPR.G3152, TPR.G23334, TPR.G12378, TPR.G11898, TPR.G8767, TPR.G26843, TPR.G34198, TPR.G30508, TPR.G4522, TPR.G3727, TPR.G1106, TPR.G2919, TPR.G21284, TPR.G7454, TPR.G15309, TPR.G21942, TPR.G10458, TPR.G37233, TPR.G35340, TPR.G6065, TPR.G1322, TPR.G12683, TPR.G27753, TPR.G4000, TPR.G17953,
TPR.G35179, TPR.G15756, TPR.G11732, TPR.G21908, TPR.G10582, TPR.G36683, TPR.G10423, TPR.G12887, TPR.G11945, TPR.G33884, TPR.G38987, TPR.G4133, TPR.G27452, TPR.G17202, TPR.G23168, TPR.G10809, TPR.G18782, TPR.G9523, TPR.G20949, TPR.G9005, TPR.G31349, TPR.G21036, TPR.G1617, TPR.G32370, TPR.G34107,
TPR.G40827, TPR.G3156, TPR.G33321, TPR.G23688, TPR.G15080, TPR.G25352, TPR.G13143, TPR.G40283

Protein homeostasis > protein repair (2):
TPR.G24762 TPR.G37513
